Organism: Devosia equisanguinis. Proteins placed by automatic annotation (unreviewed entries).

Sub-pathway: L-histidine from 5-phospho-alpha-D-ribose 1-diphosphate
Step 1 of 9: ATP phosphoribosyltransferase (EC 2.4.2.17). Genes: hisG (DEVEQU_02447, A0A447ICW3)
  1-(5-phospho-beta-D-ribosyl)-ATP + diphosphate = 5-phospho-alpha-D-ribose 1-diphosphate + ATP [RHEA:18473]
Step 2 of 9: phosphoribosyl-ATP diphosphatase (EC 3.6.1.31). Genes: hisE (DEVEQU_01659, A0A447IAF7)
  1-(5-phospho-beta-D-ribosyl)-ATP + H2O = 1-(5-phospho-beta-D-ribosyl)-5'-AMP + diphosphate + H(+) [RHEA:22828]
Step 3 of 9: phosphoribosyl-AMP cyclohydrolase (EC 3.5.4.19); phosphoribosyl-ATP diphosphatase (EC 3.6.1.31). Genes: hisI (DEVEQU_01742, A0A3S4CBR9)
  1-(5-phospho-beta-D-ribosyl)-5'-AMP + H2O = 1-(5-phospho-beta-D-ribosyl)-5-[(5-phospho-beta-D-ribosylamino)methylideneamino]imidazole-4-carboxamide [RHEA:20049]
  1-(5-phospho-beta-D-ribosyl)-ATP + H2O = 1-(5-phospho-beta-D-ribosyl)-5'-AMP + diphosphate + H(+) [RHEA:22828]
Step 4 of 9: 1-(5-phosphoribosyl)-5-[(5-phosphoribosylamino)methylideneamino]imidazole-4-carboxamide isomerase (EC 5.3.1.16). Genes: hisA (DEVEQU_01656, A0A447IAP6)
  1-(5-phospho-beta-D-ribosyl)-5-[(5-phospho-beta-D-ribosylamino)methylideneamino]imidazole-4-carboxamide = 5-[(5-phospho-1-deoxy-D-ribulos-1-ylimino)methylamino]-1-(5-phospho-beta-D-ribosyl)imidazole-4-carboxamide [RHEA:15469]
Step 5 of 9: imidazole glycerol-phosphate synthase (EC 4.3.2.10). Genes: hisF (DEVEQU_01658, A0A447IAF8)
  5-[(5-phospho-1-deoxy-D-ribulos-1-ylimino)methylamino]-1-(5-phospho-beta-D-ribosyl)imidazole-4-carboxamide + L-glutamine = D-erythro-1-(imidazol-4-yl)glycerol 3-phosphate + 5-amino-1-(5-phospho-beta-D-ribosyl)imidazole-4-carboxamide + L-glutamate + H(+) [RHEA:24793]
Step 5 of 9: imidazole glycerol-phosphate synthase (EC 4.3.2.10); glutaminase (EC 3.5.1.2). Genes: hisH1 (DEVEQU_01655, A0A3S4EL92)
  5-[(5-phospho-1-deoxy-D-ribulos-1-ylimino)methylamino]-1-(5-phospho-beta-D-ribosyl)imidazole-4-carboxamide + L-glutamine = D-erythro-1-(imidazol-4-yl)glycerol 3-phosphate + 5-amino-1-(5-phospho-beta-D-ribosyl)imidazole-4-carboxamide + L-glutamate + H(+) [RHEA:24793]
  L-glutamine + H2O = L-glutamate + NH4(+) [RHEA:15889]
Step 6 of 9: imidazoleglycerol-phosphate dehydratase (EC 4.2.1.19). Genes: hisB (DEVEQU_01654, A0A447IAI6)
  D-erythro-1-(imidazol-4-yl)glycerol 3-phosphate = 3-(imidazol-4-yl)-2-oxopropyl phosphate + H2O [RHEA:11040]
Step 7 of 9: histidinol-phosphate transaminase (EC 2.6.1.9). Genes: hisC2 (DEVEQU_00888, A0A447I8B2)
  L-histidinol phosphate + 2-oxoglutarate = 3-(imidazol-4-yl)-2-oxopropyl phosphate + L-glutamate [RHEA:23744]
Step 9 of 9: histidinol dehydrogenase (EC 1.1.1.23). Genes: hisD (DEVEQU_00722, A0A447I883)
  L-histidinol + 2 NAD(+) + H2O = L-histidine + 2 NADH + 3 H(+) [RHEA:20641]

Pathway: L-histidine biosynthesis (amino-acid biosynthesis) in Devosia equisanguinis.
